Pathway: alpha-Linolenic acid metabolism - Candidatus Uabimicrobium amorphum
KEGG pathway uam00592
Organism: Candidatus Uabimicrobium amorphum (Prokaryotes > Bacteria > Planctomycetota > Uabimicrobium)
Genes are placed on KEGG's reference pathway by orthology. The organism may not use every step.
Class: Metabolism > Lipid metabolism

## Reactions
OPC8-CoA => trans-2-Enoyl-OPC8-CoA. OPC8-CoA + FAD <=> trans-2-Enoyl-OPC8-CoA + FADH2 (R07888, EC 1.3.3.6). Catalysed by acyl-CoA oxidase: UABAM_04882.
3-Oxo-OPC8-CoA => OPC6-CoA. OPC6-CoA + Acetyl-CoA <=> CoA + 3-Oxo-OPC8-CoA (R07891, EC 2.3.1.16). Catalysed by acetyl-CoA acyltransferase: UABAM_00269, UABAM_00046.
OPC6-CoA => trans-2-Enoyl-OPC6-CoA. OPC6-CoA + FAD <=> trans-2-Enoyl-OPC6-CoA + FADH2 (R07892, EC 1.3.3.6). Catalysed by acyl-CoA oxidase: UABAM_04882.
3-Oxo-OPC6-CoA => OPC4-CoA. OPC4-CoA + Acetyl-CoA <=> CoA + 3-Oxo-OPC6-CoA (R07895, EC 2.3.1.16). Catalysed by acetyl-CoA acyltransferase: UABAM_00269, UABAM_00046.
OPC4-CoA => trans-2-Enoyl-OPC4-CoA. OPC4-CoA + FAD <=> trans-2-Enoyl-OPC4-CoA + FADH2 (R07896, EC 1.3.3.6). Catalysed by acyl-CoA oxidase: UABAM_04882.
3-Oxo-OPC4-CoA => (+)-7-Isojasmonic acid CoA. (+)-7-Isojasmonic acid CoA + Acetyl-CoA <=> CoA + 3-Oxo-OPC4-CoA (R07899, EC 2.3.1.16). Catalysed by acetyl-CoA acyltransferase: UABAM_00269, UABAM_00046.
Phosphatidylcholine => (9Z,12Z,15Z)-Octadecatrienoic acid. Phosphatidylcholine + H2O <=> 1-Acyl-sn-glycero-3-phosphocholine + (9Z,12Z,15Z)-Octadecatrienoic acid (R07859, EC 3.1.1.4). Catalysed by phospholipase A1/A2: UABAM_06658.
Phosphatidylcholine => (9Z,12Z,15Z)-Octadecatrienoic acid. Phosphatidylcholine + H2O <=> 2-Acyl-sn-glycero-3-phosphocholine + (9Z,12Z,15Z)-Octadecatrienoic acid (R07860, EC 3.1.1.32). Catalysed by phospholipase A1/A2: UABAM_06658.
